Nucleotide salvage pathway in Clostridiales incertae sedis nov ERR2221283
Subsystem of AGORA2 Clostridiales incertae sedis nov ERR2221283, a genome-scale metabolic model of Clostridiales incertae sedis nov ERR2221283, version 2.01. It holds 4 reactions and 3 genes.

1. Adenine Phosphoribosyltransferase (ADPT), EC 2.4.2.7, 2.4.2.8
   Adenine + 5-Phospho-alpha-D-ribose 1-diphosphate → AMP + Diphosphate  (cytosol)
   Genes: Clostridiales_incertae_sedis_nov_ERR2221283.RAST.CDS.3434
   Rhea 16612; KEGG R00190; MetaNetX MNXR95482

2. Guanine Phosphoribosyltransferase (GUAPRT), EC 2.4.2.22, 2.4.2.7, 2.4.2.8
   Guanine + 5-Phospho-alpha-D-ribose 1-diphosphate → GMP + Diphosphate  (cytosol)
   Genes: Clostridiales_incertae_sedis_nov_ERR2221283.RAST.CDS.2455
   Rhea 25427; KEGG R01229; MetaNetX MNXR100409

3. Hypoxanthine Phosphoribosyltransferase (Hypoxanthine) (HXPRT), EC 2.4.2.8
   Hypoxanthine + 5-Phospho-alpha-D-ribose 1-diphosphate → IMP + Diphosphate  (cytosol)
   Genes: Clostridiales_incertae_sedis_nov_ERR2221283.RAST.CDS.2455
   Rhea 17976; KEGG R01132; MetaNetX MNXR100752

4. uracil phosphoribosyltransferase (UPPRT), EC 2.4.2.9
   5-Phospho-alpha-D-ribose 1-diphosphate + uracil → Diphosphate + UMP  (cytosol)
   Genes: Clostridiales_incertae_sedis_nov_ERR2221283.RAST.CDS.3056
   KEGG R00966; MetaNetX MNXR105142

Genes: Clostridiales_incertae_sedis_nov_ERR2221283.RAST.CDS.3434, Clostridiales_incertae_sedis_nov_ERR2221283.RAST.CDS.2455, Clostridiales_incertae_sedis_nov_ERR2221283.RAST.CDS.3056